701042.4 (emmamglass/ProbioticsAndWomensHealth): Biosynthesis of ansamycins
Organism: Mycobacterium marseillense
3 reactions and 7 genes.
The model file names no subsystems; reactions are grouped by the subsystem or pathway that their identifiers have in BiGG, VMH, KEGG or MetaCyc, so a group may be only a fragment of its pathway.
The model names genes by KEGG entries, such as apre:CNX65_16235. These are probably homologs, not this organism's own genes.

1. R09854 (rxn16695_c)
   Isobutyryl-CoA + N-desmethyl-4,5-desepoxy-maytansinol <=> N-demethyl--4,5-desepoxy-ansamitocin P-3 + CoA  (cytosol)
   Genes: apre:CNX65_16235 or ami:Amir_3191

2. S-adenosyl-L-methionine:N-demethylansamitocin-P-3 N-methyltransferase (rxn16697_c), EC 2.1.1.-
   N-demethyl-AP-3 + S-Adenosyl-L-methionine <=> C15003P3 + S-Adenosyl-homocysteine + H+  (cytosol)
   Genes: ami:Amir_3182 or apre:CNX65_16190

3. 1-deoxy-1-imino-D-erythrose 4-phosphate synthase (rxn38499_c), EC 2.2.1.1
   Aminofructose 6-phosphate + ribose-5-phosphate <=> Iminoerythrose 4-phosphate + Sedoheptulose7-phosphate  (cytosol)
   Genes: rfa:A3L23_04943 or mmal:CKJ54_14795 or apv:Apar_0129

Genes: apre:CNX65_16235, ami:Amir_3191, ami:Amir_3182, apre:CNX65_16190, rfa:A3L23_04943, mmal:CKJ54_14795, apv:Apar_0129